AGORA2 Parabacteroides distasonis ERR1022281: Pyruvate metabolism
Organism: Parabacteroides distasonis ERR1022281
14 reactions and 22 genes.
Reactions are grouped by the subsystem they have in other AGORA2 strains.

reaction | equation | compartment | EC | gene rule | PMID
alcohol dehydrogenase (butanol) | butanol + NAD+ <=> Butanal + H+ + NADH | cytoplasm | 1.1.1.- | (ERR1022281.contigs.RAST.CDS.187 or ERR1022281.contigs.RAST.CDS.2058) and unknown gene | -
D-Lactate dehydrogenase irreversible | 2 Ferricytochrome c + D-lactate => 2 Ferrocytochrome C + 2 H+ + Pyruvate | cytoplasm | 1.1.2.4, 1.1.2.5 | ERR1022281.contigs.RAST.CDS.3502 | -
D-Lactate Dehydrogenase | D-lactate + NAD+ <=> H+ + NADH + Pyruvate | cytoplasm | 1.1.1.28 | ERR1022281.contigs.RAST.CDS.3502 | -
pyruvate formate lyase | CoA + Pyruvate => Acetyl-CoA + Formate | cytoplasm | 2.3.1.54 | ERR1022281.contigs.RAST.CDS.486 or ERR1022281.contigs.RAST.CDS.2008 or ERR1022281.contigs.RAST.CDS.3794 or ERR1022281.contigs.RAST.CDS.2007 or ERR1022281.contigs.RAST.CDS.3795 or ERR1022281.contigs.RAST.CDS.487 | -
Acetyl-CoA:carbon-dioxide ligase (ADP-forming) | Acetyl-CoA + Carboxybiotin-carboxyl-carrier protein => Holocarboxylase (biotin covalent bound to Lys residue of apoC) + Malonyl-CoA | cytoplasm | 6.4.1.2 | (ERR1022281.contigs.RAST.CDS.4301 or ERR1022281.contigs.RAST.CDS.3717 or ERR1022281.contigs.RAST.CDS.2096) and (ERR1022281.contigs.RAST.CDS.4301 or ERR1022281.contigs.RAST.CDS.3717 or ERR1022281.contigs.RAST.CDS.2096) | -
Pyruvate-flavodoxin oxidoreductase (EC 1.2.7.-) | Acetyl-CoA + CO2 + Reduced ferredoxin <=> CoA + Oxidized ferredoxin + H+ + Pyruvate | cytoplasm | 1.2.7.1 | ERR1022281.contigs.RAST.CDS.626 | -
pyruvate oxidase | H2O + Pyruvate + Ubiquinone-8 => Acetate + CO2 + Ubiquinol-8 | cytoplasm | 1.2.2.2 | ERR1022281.contigs.RAST.CDS.354 | -
acetate kinase | Acetate + ATP <=> Acetyl phosphate + ADP | cytoplasm | 2.7.2.1 | ERR1022281.contigs.RAST.CDS.464 | -
phosphotransacetylase | Acetyl-CoA + phosphate <=> Acetyl phosphate + CoA | cytoplasm | 2.3.1.8 | ERR1022281.contigs.RAST.CDS.463 | -
Lactaldehyde Dehydrogenase | H2O + (S)-lactaldehyde + NAD+ => 2 H+ + L-lactate + NADH | cytoplasm | 1.2.1.22 | ERR1022281.contigs.RAST.CDS.280 | -
D-lactate dehydrogenase | D-lactate + Ubiquinone-8 => Pyruvate + Ubiquinol-8 | cytoplasm | 1.1.2.4 | ERR1022281.contigs.RAST.CDS.3502 | -
Malic Enzyme (NADP) | L-malate + NADP+ => CO2 + NADPH + Pyruvate | cytoplasm | 1.1.1.40 | ERR1022281.contigs.RAST.CDS.670 | -
Methylglyoxal Synthase | Dihydroxyacetone phosphate => methylglyoxal + phosphate | cytoplasm | 4.2.3.3 | ERR1022281.contigs.RAST.CDS.4019 or ERR1022281.contigs.RAST.CDS.2413 | -
Lactoylglutathione Lyase | Reduced glutathione + methylglyoxal => (R)-S-lactoylglutathionate(1-) | cytoplasm | 4.4.1.5 | ERR1022281.contigs.RAST.CDS.4180 or ERR1022281.contigs.RAST.CDS.4116 | -